L-proline biosynthesis in Chloropsis hardwickii

Class: Amino-acid biosynthesis. Proteins placed by automatic annotation (unreviewed entries).

Sub-pathway: L-glutamate 5-semialdehyde from L-glutamate
Step 2 of 2: glutamate-5-semialdehyde dehydrogenase (EC 1.2.1.41); glutamate 5-kinase (EC 2.7.2.11). Genes: Aldh18a1 (CHLHAR_R06474, A0A850V0G1)
  L-glutamate 5-semialdehyde + phosphate + NADP(+) = L-glutamyl 5-phosphate + NADPH + H(+) [RHEA:19541]
  L-glutamate + ATP = L-glutamyl 5-phosphate + ADP [RHEA:14877]

Sub-pathway: L-glutamate 5-semialdehyde from L-ornithine
Step 1 of 1: ornithine aminotransferase (EC 2.6.1.13). Genes: Oat (CHLHAR_R05078, A0A850V0P4)
  a 2-oxocarboxylate + L-ornithine = L-glutamate 5-semialdehyde + an L-alpha-amino acid [RHEA:13877]
  L-ornithine + 2-oxoglutarate = L-glutamate 5-semialdehyde + L-glutamate [RHEA:25160]

Sub-pathway: L-proline from L-glutamate 5-semialdehyde
Step 1 of 1: pyrroline-5-carboxylate reductase (EC 1.5.1.2). Genes: Pycr2 (CHLHAR_R08016, A0A850VIZ9)
  L-proline + NAD(+) = (S)-1-pyrroline-5-carboxylate + NADH + 2 H(+) [RHEA:14105]
  L-proline + NADP(+) = (S)-1-pyrroline-5-carboxylate + NADPH + 2 H(+) [RHEA:14109]
Step 1 of 1: pyrroline-5-carboxylate reductase (EC 1.5.1.2). Genes: Pycr3 (CHLHAR_R00975, A0A850V8B2)
  L-proline + NADP(+) = (S)-1-pyrroline-5-carboxylate + NADPH + 2 H(+) [RHEA:14109]
  L-proline + NAD(+) = (S)-1-pyrroline-5-carboxylate + NADH + 2 H(+) [RHEA:14105]
